Reactions with no subsystem in Henningerozyma blattae (part 15 of 20)
Subsystem of ecModel_batch_curated (Yeast-Species-GEMs, ec_Tetrapisispora_blattae_GEM), a genome-scale metabolic model of Henningerozyma blattae. It holds 3507 reactions and 612 genes.

- ceramide-1 (C26) [Golgi] + 1-phosphatidyl-1D-myo-inositol (1-16:1, 2-16:1) [Golgi membrane] => inositol-P-ceramide A (C26) [Golgi] + diglyceride (1-16:1, 2-16:1) [Golgi membrane]. IPC synthase (PI (1-16:1, 2-16:1) ceramide-1 (C26)) (EC 2.-.-.-), encoded by I2H6Z1_TETBL and I2H3P8_TETBL.
- ceramide-1 (C26) [Golgi] + 1-phosphatidyl-1D-myo-inositol (1-18:1, 2-16:1) [Golgi membrane] => inositol-P-ceramide A (C26) [Golgi] + diglyceride (1-18:1, 2-16:1) [Golgi membrane]. IPC synthase (PI (1-18:1, 2-16:1) ceramide-1 (C26)) (EC 2.-.-.-), encoded by I2H6Z1_TETBL and I2H3P8_TETBL.
- ceramide-1 (C26) [Golgi] + 1-phosphatidyl-1D-myo-inositol (1-16:0, 2-18:1) [Golgi membrane] => inositol-P-ceramide A (C26) [Golgi] + diglyceride (1-16:0, 2-18:1) [Golgi membrane]. IPC synthase (PI (1-16:0, 2-18:1) ceramide-1 (C26)) (EC 2.-.-.-), encoded by I2H6Z1_TETBL and I2H3P8_TETBL.
- ceramide-1 (C26) [Golgi] + 1-phosphatidyl-1D-myo-inositol (1-16:1, 2-18:1) [Golgi membrane] => inositol-P-ceramide A (C26) [Golgi] + diglyceride (1-16:1, 2-18:1) [Golgi membrane]. IPC synthase (PI (1-16:1, 2-18:1) ceramide-1 (C26)) (EC 2.-.-.-), encoded by I2H6Z1_TETBL and I2H3P8_TETBL.
- ceramide-1 (C26) [Golgi] + 1-phosphatidyl-1D-myo-inositol (1-18:1, 2-18:1) [Golgi membrane] => inositol-P-ceramide A (C26) [Golgi] + diglyceride (1-18:1, 2-18:1) [Golgi membrane]. IPC synthase (PI (1-18:1, 2-18:1) ceramide-1 (C26)) (EC 2.-.-.-), encoded by I2H6Z1_TETBL and I2H3P8_TETBL.
- ceramide-2 (C24) [Golgi] + 1-phosphatidyl-1D-myo-inositol (1-16:0, 2-16:1) [Golgi membrane] => inositol-P-ceramide B (C24) [Golgi] + diglyceride (1-16:0, 2-16:1) [Golgi membrane]. IPC synthase (PI (1-16:0, 2-16:1) ceramide-2 (C24)) (EC 2.-.-.-), encoded by I2H6Z1_TETBL and I2H3P8_TETBL.
- ceramide-2 (C24) [Golgi] + 1-phosphatidyl-1D-myo-inositol (1-16:1, 2-16:1) [Golgi membrane] => inositol-P-ceramide B (C24) [Golgi] + diglyceride (1-16:1, 2-16:1) [Golgi membrane]. IPC synthase (PI (1-16:1, 2-16:1) ceramide-2 (C24)) (EC 2.-.-.-), encoded by I2H6Z1_TETBL and I2H3P8_TETBL.
- ceramide-2 (C24) [Golgi] + 1-phosphatidyl-1D-myo-inositol (1-18:1, 2-16:1) [Golgi membrane] => inositol-P-ceramide B (C24) [Golgi] + diglyceride (1-18:1, 2-16:1) [Golgi membrane]. IPC synthase (PI (1-18:1, 2-16:1) ceramide-2 (C24)) (EC 2.-.-.-), encoded by I2H6Z1_TETBL and I2H3P8_TETBL.
- ceramide-2 (C24) [Golgi] + 1-phosphatidyl-1D-myo-inositol (1-16:0, 2-18:1) [Golgi membrane] => inositol-P-ceramide B (C24) [Golgi] + diglyceride (1-16:0, 2-18:1) [Golgi membrane]. IPC synthase (PI (1-16:0, 2-18:1) ceramide-2 (C24)) (EC 2.-.-.-), encoded by I2H6Z1_TETBL and I2H3P8_TETBL.
- ceramide-2 (C24) [Golgi] + 1-phosphatidyl-1D-myo-inositol (1-16:1, 2-18:1) [Golgi membrane] => inositol-P-ceramide B (C24) [Golgi] + diglyceride (1-16:1, 2-18:1) [Golgi membrane]. IPC synthase (PI (1-16:1, 2-18:1) ceramide-2 (C24)) (EC 2.-.-.-), encoded by I2H6Z1_TETBL and I2H3P8_TETBL.
- ceramide-2 (C24) [Golgi] + 1-phosphatidyl-1D-myo-inositol (1-18:1, 2-18:1) [Golgi membrane] => inositol-P-ceramide B (C24) [Golgi] + diglyceride (1-18:1, 2-18:1) [Golgi membrane]. IPC synthase (PI (1-18:1, 2-18:1) ceramide-2 (C24)) (EC 2.-.-.-), encoded by I2H6Z1_TETBL and I2H3P8_TETBL.
- ceramide-2 (C26) [Golgi] + 1-phosphatidyl-1D-myo-inositol (1-16:0, 2-16:1) [Golgi membrane] => inositol-P-ceramide B (C26) [Golgi] + diglyceride (1-16:0, 2-16:1) [Golgi membrane]. IPC synthase (PI (1-16:0, 2-16:1) ceramide-2 (C26)) (EC 2.-.-.-), encoded by I2H6Z1_TETBL and I2H3P8_TETBL.
- ceramide-2 (C26) [Golgi] + 1-phosphatidyl-1D-myo-inositol (1-16:1, 2-16:1) [Golgi membrane] => inositol-P-ceramide B (C26) [Golgi] + diglyceride (1-16:1, 2-16:1) [Golgi membrane]. IPC synthase (PI (1-16:1, 2-16:1) ceramide-2 (C26)) (EC 2.-.-.-), encoded by I2H6Z1_TETBL and I2H3P8_TETBL.
- ceramide-2 (C26) [Golgi] + 1-phosphatidyl-1D-myo-inositol (1-18:1, 2-16:1) [Golgi membrane] => inositol-P-ceramide B (C26) [Golgi] + diglyceride (1-18:1, 2-16:1) [Golgi membrane]. IPC synthase (PI (1-18:1, 2-16:1) ceramide-2 (C26)) (EC 2.-.-.-), encoded by I2H6Z1_TETBL and I2H3P8_TETBL.
- ceramide-2 (C26) [Golgi] + 1-phosphatidyl-1D-myo-inositol (1-16:0, 2-18:1) [Golgi membrane] => inositol-P-ceramide B (C26) [Golgi] + diglyceride (1-16:0, 2-18:1) [Golgi membrane]. IPC synthase (PI (1-16:0, 2-18:1) ceramide-2 (C26)) (EC 2.-.-.-), encoded by I2H6Z1_TETBL and I2H3P8_TETBL.
- ceramide-2 (C26) [Golgi] + 1-phosphatidyl-1D-myo-inositol (1-16:1, 2-18:1) [Golgi membrane] => inositol-P-ceramide B (C26) [Golgi] + diglyceride (1-16:1, 2-18:1) [Golgi membrane]. IPC synthase (PI (1-16:1, 2-18:1) ceramide-2 (C26)) (EC 2.-.-.-), encoded by I2H6Z1_TETBL and I2H3P8_TETBL.
- ceramide-2 (C26) [Golgi] + 1-phosphatidyl-1D-myo-inositol (1-18:1, 2-18:1) [Golgi membrane] => inositol-P-ceramide B (C26) [Golgi] + diglyceride (1-18:1, 2-18:1) [Golgi membrane]. IPC synthase (PI (1-18:1, 2-18:1) ceramide-2 (C26)) (EC 2.-.-.-), encoded by I2H6Z1_TETBL and I2H3P8_TETBL.
- 1-phosphatidyl-1D-myo-inositol (1-16:0, 2-16:1) => 0.809028 1-phosphatidyl-1D-myo-inositol backbone + 0.256429 C16:0 chain + 0.254413 C16:1 chain in the cytoplasm. 1-phosphatidyl-1D-myo-inositol (1-16:0, 2-16:1) [cytoplasm] SLIME rxn, no gene assigned. NOTES: pseudo-reaction part of the SLIMEr formalism (PR #112); units in mg/gDWh
- 1-phosphatidyl-1D-myo-inositol (1-16:1, 2-16:1) => 0.807012 1-phosphatidyl-1D-myo-inositol backbone + 0.508826 C16:1 chain in the cytoplasm. 1-phosphatidyl-1D-myo-inositol (1-16:1, 2-16:1) [cytoplasm] SLIME rxn, no gene assigned. NOTES: pseudo-reaction part of the SLIMEr formalism (PR #112); units in mg/gDWh
- 1-phosphatidyl-1D-myo-inositol (1-18:1, 2-16:1) => 0.835066 1-phosphatidyl-1D-myo-inositol backbone + 0.254413 C16:1 chain + 0.282467 C18:1 chain in the cytoplasm. 1-phosphatidyl-1D-myo-inositol (1-18:1, 2-16:1) [cytoplasm] SLIME rxn, no gene assigned. NOTES: pseudo-reaction part of the SLIMEr formalism (PR #112); units in mg/gDWh
- 1-phosphatidyl-1D-myo-inositol (1-16:0, 2-18:1) => 0.837082 1-phosphatidyl-1D-myo-inositol backbone + 0.256429 C16:0 chain + 0.282467 C18:1 chain in the cytoplasm. 1-phosphatidyl-1D-myo-inositol (1-16:0, 2-18:1) [cytoplasm] SLIME rxn, no gene assigned. NOTES: pseudo-reaction part of the SLIMEr formalism (PR #112); units in mg/gDWh
- 1-phosphatidyl-1D-myo-inositol (1-16:1, 2-18:1) => 0.835066 1-phosphatidyl-1D-myo-inositol backbone + 0.254413 C16:1 chain + 0.282467 C18:1 chain in the cytoplasm. 1-phosphatidyl-1D-myo-inositol (1-16:1, 2-18:1) [cytoplasm] SLIME rxn, no gene assigned. NOTES: pseudo-reaction part of the SLIMEr formalism (PR #112); units in mg/gDWh
- 1-phosphatidyl-1D-myo-inositol (1-18:1, 2-18:1) => 0.86312 1-phosphatidyl-1D-myo-inositol backbone + 0.564934 C18:1 chain in the cytoplasm. 1-phosphatidyl-1D-myo-inositol (1-18:1, 2-18:1) [cytoplasm] SLIME rxn, no gene assigned. NOTES: pseudo-reaction part of the SLIMEr formalism (PR #112); units in mg/gDWh
- ergosteryl palmitoleate [endoplasmic reticulum membrane] => 0.633054 ergosterol ester backbone [endoplasmic reticulum membrane] + 0.254413 C16:1 chain [cytoplasm]. ergosteryl palmitoleate [endoplasmic reticulum membrane] SLIME rxn, no gene assigned. NOTES: pseudo-reaction part of the SLIMEr formalism (PR #112); units in mg/gDWh
- ergosterol ester backbone [endoplasmic reticulum membrane] => ergosterol ester backbone [cytoplasm]. ergosterol ester transport, ER membrane-cytoplasm, no gene assigned. NOTES: pseudo-reaction part of the SLIMEr formalism (PR #112); units in mg/gDWh
- ergosterol ester backbone [cytoplasm] => ergosterol ester backbone [endoplasmic reticulum membrane]. ergosterol ester transport, ER membrane-cytoplasm (reversible), no gene assigned. NOTES: pseudo-reaction part of the SLIMEr formalism (PR #112); units in mg/gDWh
- ergosteryl oleate [endoplasmic reticulum membrane] => 0.661108 ergosterol ester backbone [endoplasmic reticulum membrane] + 0.282467 C18:1 chain [cytoplasm]. ergosteryl oleate [endoplasmic reticulum membrane] SLIME rxn, no gene assigned. NOTES: pseudo-reaction part of the SLIMEr formalism (PR #112); units in mg/gDWh
- palmitate => 0.255421 fatty acid backbone + 0.256429 C16:0 chain in the cytoplasm. palmitate [cytoplasm] SLIME rxn, no gene assigned. NOTES: pseudo-reaction part of the SLIMEr formalism (PR #112); units in mg/gDWh
- phosphatidylcholine (1-16:0, 2-16:1) [endoplasmic reticulum membrane] => 0.732035 phosphatidylcholine backbone [endoplasmic reticulum membrane] + 0.256429 C16:0 chain [cytoplasm] + 0.254413 C16:1 chain [cytoplasm]. phosphatidylcholine (1-16:0, 2-16:1) [endoplasmic reticulum membrane] SLIME rxn, no gene assigned. NOTES: pseudo-reaction part of the SLIMEr formalism (PR #112); units in mg/gDWh
- phosphatidylcholine backbone [endoplasmic reticulum membrane] => phosphatidylcholine backbone [cytoplasm]. phosphatidylcholine transport, ER membrane-cytoplasm, no gene assigned. NOTES: pseudo-reaction part of the SLIMEr formalism (PR #112); units in mg/gDWh
- phosphatidylcholine backbone [cytoplasm] => phosphatidylcholine backbone [endoplasmic reticulum membrane]. phosphatidylcholine transport, ER membrane-cytoplasm (reversible), no gene assigned. NOTES: pseudo-reaction part of the SLIMEr formalism (PR #112); units in mg/gDWh
- phosphatidylcholine (1-16:1, 2-16:1) [endoplasmic reticulum membrane] => 0.730019 phosphatidylcholine backbone [endoplasmic reticulum membrane] + 0.508826 C16:1 chain [cytoplasm]. phosphatidylcholine (1-16:1, 2-16:1) [endoplasmic reticulum membrane] SLIME rxn, no gene assigned. NOTES: pseudo-reaction part of the SLIMEr formalism (PR #112); units in mg/gDWh
- phosphatidylcholine (1-18:0, 2-16:1) [endoplasmic reticulum membrane] => 0.744089 phosphatidylcholine backbone [endoplasmic reticulum membrane] + 0.254413 C16:1 chain [cytoplasm] + 0.284483 C18:0 chain [cytoplasm]. phosphatidylcholine (1-18:0, 2-16:1) [endoplasmic reticulum membrane] SLIME rxn, no gene assigned. NOTES: pseudo-reaction part of the SLIMEr formalism (PR #112); units in mg/gDWh
- phosphatidylcholine (1-18:1, 2-16:1) [endoplasmic reticulum membrane] => 0.742074 phosphatidylcholine backbone [endoplasmic reticulum membrane] + 0.254413 C16:1 chain [cytoplasm] + 0.282467 C18:1 chain [cytoplasm]. phosphatidylcholine (1-18:1, 2-16:1) [endoplasmic reticulum membrane] SLIME rxn, no gene assigned. NOTES: pseudo-reaction part of the SLIMEr formalism (PR #112); units in mg/gDWh
- phosphatidylcholine (1-16:0, 2-18:1) [endoplasmic reticulum membrane] => 0.760089 phosphatidylcholine backbone [endoplasmic reticulum membrane] + 0.256429 C16:0 chain [cytoplasm] + 0.282467 C18:1 chain [cytoplasm]. phosphatidylcholine (1-16:0, 2-18:1) [endoplasmic reticulum membrane] SLIME rxn, no gene assigned. NOTES: pseudo-reaction part of the SLIMEr formalism (PR #112); units in mg/gDWh
- phosphatidylcholine (1-16:1, 2-18:1) [endoplasmic reticulum membrane] => 0.758073 phosphatidylcholine backbone [endoplasmic reticulum membrane] + 0.254413 C16:1 chain [cytoplasm] + 0.282467 C18:1 chain [cytoplasm]. phosphatidylcholine (1-16:1, 2-18:1) [endoplasmic reticulum membrane] SLIME rxn, no gene assigned. NOTES: pseudo-reaction part of the SLIMEr formalism (PR #112); units in mg/gDWh
- phosphatidylcholine (1-18:0, 2-18:1) [endoplasmic reticulum membrane] => 0.772143 phosphatidylcholine backbone [endoplasmic reticulum membrane] + 0.284483 C18:0 chain [cytoplasm] + 0.282467 C18:1 chain [cytoplasm]. phosphatidylcholine (1-18:0, 2-18:1) [endoplasmic reticulum membrane] SLIME rxn, no gene assigned. NOTES: pseudo-reaction part of the SLIMEr formalism (PR #112); units in mg/gDWh
- phosphatidylcholine (1-18:1, 2-18:1) [endoplasmic reticulum membrane] => 0.770127 phosphatidylcholine backbone [endoplasmic reticulum membrane] + 0.564934 C18:1 chain [cytoplasm]. phosphatidylcholine (1-18:1, 2-18:1) [endoplasmic reticulum membrane] SLIME rxn, no gene assigned. NOTES: pseudo-reaction part of the SLIMEr formalism (PR #112); units in mg/gDWh
- triglyceride (1-16:0, 2-16:1, 3-16:0) [endoplasmic reticulum membrane] => 0.80532 triglyceride backbone [endoplasmic reticulum membrane] + 0.512858 C16:0 chain [cytoplasm] + 0.254413 C16:1 chain [cytoplasm]. triglyceride (1-16:0, 2-16:1, 3-16:0) [endoplasmic reticulum membrane] SLIME rxn, no gene assigned. NOTES: pseudo-reaction part of the SLIMEr formalism (PR #112); units in mg/gDWh
- triglyceride backbone [endoplasmic reticulum membrane] => triglyceride backbone [cytoplasm]. triglyceride transport, ER membrane-cytoplasm, no gene assigned. NOTES: pseudo-reaction part of the SLIMEr formalism (PR #112); units in mg/gDWh
- triglyceride backbone [cytoplasm] => triglyceride backbone [endoplasmic reticulum membrane]. triglyceride transport, ER membrane-cytoplasm (reversible), no gene assigned. NOTES: pseudo-reaction part of the SLIMEr formalism (PR #112); units in mg/gDWh
- triglyceride (1-16:0, 2-18:1, 3-16:0) [endoplasmic reticulum membrane] => 0.833373 triglyceride backbone [endoplasmic reticulum membrane] + 0.512858 C16:0 chain [cytoplasm] + 0.282467 C18:1 chain [cytoplasm]. triglyceride (1-16:0, 2-18:1, 3-16:0) [endoplasmic reticulum membrane] SLIME rxn, no gene assigned. NOTES: pseudo-reaction part of the SLIMEr formalism (PR #112); units in mg/gDWh
- triglyceride (1-16:1, 2-16:1, 3-16:0) [endoplasmic reticulum membrane] => 0.803304 triglyceride backbone [endoplasmic reticulum membrane] + 0.256429 C16:0 chain [cytoplasm] + 0.508826 C16:1 chain [cytoplasm]. triglyceride (1-16:1, 2-16:1, 3-16:0) [endoplasmic reticulum membrane] SLIME rxn, no gene assigned. NOTES: pseudo-reaction part of the SLIMEr formalism (PR #112); units in mg/gDWh
- triglyceride (1-16:1, 2-18:1, 3-16:0) [endoplasmic reticulum membrane] => 0.831358 triglyceride backbone [endoplasmic reticulum membrane] + 0.256429 C16:0 chain [cytoplasm] + 0.254413 C16:1 chain [cytoplasm] + 0.282467 C18:1 chain [cytoplasm]. triglyceride (1-16:1, 2-18:1, 3-16:0) [endoplasmic reticulum membrane] SLIME rxn, no gene assigned. NOTES: pseudo-reaction part of the SLIMEr formalism (PR #112); units in mg/gDWh
- triglyceride (1-18:0, 2-16:1, 3-16:0) [endoplasmic reticulum membrane] => 0.833373 triglyceride backbone [endoplasmic reticulum membrane] + 0.256429 C16:0 chain [cytoplasm] + 0.254413 C16:1 chain [cytoplasm] + 0.284483 C18:0 chain [cytoplasm]. triglyceride (1-18:0, 2-16:1, 3-16:0) [endoplasmic reticulum membrane] SLIME rxn, no gene assigned. NOTES: pseudo-reaction part of the SLIMEr formalism (PR #112); units in mg/gDWh
- triglyceride (1-18:0, 2-18:1, 3-16:0) [endoplasmic reticulum membrane] => 0.861427 triglyceride backbone [endoplasmic reticulum membrane] + 0.256429 C16:0 chain [cytoplasm] + 0.284483 C18:0 chain [cytoplasm] + 0.282467 C18:1 chain [cytoplasm]. triglyceride (1-18:0, 2-18:1, 3-16:0) [endoplasmic reticulum membrane] SLIME rxn, no gene assigned. NOTES: pseudo-reaction part of the SLIMEr formalism (PR #112); units in mg/gDWh
- triglyceride (1-18:1, 2-16:1, 3-16:0) [endoplasmic reticulum membrane] => 0.831358 triglyceride backbone [endoplasmic reticulum membrane] + 0.256429 C16:0 chain [cytoplasm] + 0.254413 C16:1 chain [cytoplasm] + 0.282467 C18:1 chain [cytoplasm]. triglyceride (1-18:1, 2-16:1, 3-16:0) [endoplasmic reticulum membrane] SLIME rxn, no gene assigned. NOTES: pseudo-reaction part of the SLIMEr formalism (PR #112); units in mg/gDWh
- triglyceride (1-18:1, 2-18:1, 3-16:0) [endoplasmic reticulum membrane] => 0.859411 triglyceride backbone [endoplasmic reticulum membrane] + 0.256429 C16:0 chain [cytoplasm] + 0.564934 C18:1 chain [cytoplasm]. triglyceride (1-18:1, 2-18:1, 3-16:0) [endoplasmic reticulum membrane] SLIME rxn, no gene assigned. NOTES: pseudo-reaction part of the SLIMEr formalism (PR #112); units in mg/gDWh
- triglyceride (1-16:0, 2-16:1, 3-16:1) [endoplasmic reticulum membrane] => 0.803304 triglyceride backbone [endoplasmic reticulum membrane] + 0.256429 C16:0 chain [cytoplasm] + 0.508826 C16:1 chain [cytoplasm]. triglyceride (1-16:0, 2-16:1, 3-16:1) [endoplasmic reticulum membrane] SLIME rxn, no gene assigned. NOTES: pseudo-reaction part of the SLIMEr formalism (PR #112); units in mg/gDWh
- triglyceride (1-16:0, 2-18:1, 3-16:1) [endoplasmic reticulum membrane] => 0.831358 triglyceride backbone [endoplasmic reticulum membrane] + 0.256429 C16:0 chain [cytoplasm] + 0.254413 C16:1 chain [cytoplasm] + 0.282467 C18:1 chain [cytoplasm]. triglyceride (1-16:0, 2-18:1, 3-16:1) [endoplasmic reticulum membrane] SLIME rxn, no gene assigned. NOTES: pseudo-reaction part of the SLIMEr formalism (PR #112); units in mg/gDWh
- triglyceride (1-16:1, 2-16:1, 3-16:1) [endoplasmic reticulum membrane] => 0.801288 triglyceride backbone [endoplasmic reticulum membrane] + 0.763239 C16:1 chain [cytoplasm]. triglyceride (1-16:1, 2-16:1, 3-16:1) [endoplasmic reticulum membrane] SLIME rxn, no gene assigned. NOTES: pseudo-reaction part of the SLIMEr formalism (PR #112); units in mg/gDWh
- triglyceride (1-16:1, 2-18:1, 3-16:1) [endoplasmic reticulum membrane] => 0.829342 triglyceride backbone [endoplasmic reticulum membrane] + 0.508826 C16:1 chain [cytoplasm] + 0.282467 C18:1 chain [cytoplasm]. triglyceride (1-16:1, 2-18:1, 3-16:1) [endoplasmic reticulum membrane] SLIME rxn, no gene assigned. NOTES: pseudo-reaction part of the SLIMEr formalism (PR #112); units in mg/gDWh
- triglyceride (1-18:0, 2-16:1, 3-16:1) [endoplasmic reticulum membrane] => 0.831358 triglyceride backbone [endoplasmic reticulum membrane] + 0.508826 C16:1 chain [cytoplasm] + 0.284483 C18:0 chain [cytoplasm]. triglyceride (1-18:0, 2-16:1, 3-16:1) [endoplasmic reticulum membrane] SLIME rxn, no gene assigned. NOTES: pseudo-reaction part of the SLIMEr formalism (PR #112); units in mg/gDWh
- triglyceride (1-18:0, 2-18:1, 3-16:1) [endoplasmic reticulum membrane] => 0.859411 triglyceride backbone [endoplasmic reticulum membrane] + 0.254413 C16:1 chain [cytoplasm] + 0.284483 C18:0 chain [cytoplasm] + 0.282467 C18:1 chain [cytoplasm]. triglyceride (1-18:0, 2-18:1, 3-16:1) [endoplasmic reticulum membrane] SLIME rxn, no gene assigned. NOTES: pseudo-reaction part of the SLIMEr formalism (PR #112); units in mg/gDWh
- triglyceride (1-18:1, 2-16:1, 3-16:1) [endoplasmic reticulum membrane] => 0.829342 triglyceride backbone [endoplasmic reticulum membrane] + 0.508826 C16:1 chain [cytoplasm] + 0.282467 C18:1 chain [cytoplasm]. triglyceride (1-18:1, 2-16:1, 3-16:1) [endoplasmic reticulum membrane] SLIME rxn, no gene assigned. NOTES: pseudo-reaction part of the SLIMEr formalism (PR #112); units in mg/gDWh
- triglyceride (1-18:1, 2-18:1, 3-16:1) [endoplasmic reticulum membrane] => 0.857395 triglyceride backbone [endoplasmic reticulum membrane] + 0.254413 C16:1 chain [cytoplasm] + 0.564934 C18:1 chain [cytoplasm]. triglyceride (1-18:1, 2-18:1, 3-16:1) [endoplasmic reticulum membrane] SLIME rxn, no gene assigned. NOTES: pseudo-reaction part of the SLIMEr formalism (PR #112); units in mg/gDWh
- triglyceride (1-16:0, 2-16:1, 3-18:0) [endoplasmic reticulum membrane] => 0.833373 triglyceride backbone [endoplasmic reticulum membrane] + 0.256429 C16:0 chain [cytoplasm] + 0.254413 C16:1 chain [cytoplasm] + 0.284483 C18:0 chain [cytoplasm]. triglyceride (1-16:0, 2-16:1, 3-18:0) [endoplasmic reticulum membrane] SLIME rxn, no gene assigned. NOTES: pseudo-reaction part of the SLIMEr formalism (PR #112); units in mg/gDWh
- triglyceride (1-16:0, 2-18:1, 3-18:0) [endoplasmic reticulum membrane] => 0.861427 triglyceride backbone [endoplasmic reticulum membrane] + 0.256429 C16:0 chain [cytoplasm] + 0.284483 C18:0 chain [cytoplasm] + 0.282467 C18:1 chain [cytoplasm]. triglyceride (1-16:0, 2-18:1, 3-18:0) [endoplasmic reticulum membrane] SLIME rxn, no gene assigned. NOTES: pseudo-reaction part of the SLIMEr formalism (PR #112); units in mg/gDWh
- triglyceride (1-16:1, 2-16:1, 3-18:0) [endoplasmic reticulum membrane] => 0.831358 triglyceride backbone [endoplasmic reticulum membrane] + 0.508826 C16:1 chain [cytoplasm] + 0.284483 C18:0 chain [cytoplasm]. triglyceride (1-16:1, 2-16:1, 3-18:0) [endoplasmic reticulum membrane] SLIME rxn, no gene assigned. NOTES: pseudo-reaction part of the SLIMEr formalism (PR #112); units in mg/gDWh
- triglyceride (1-16:1, 2-18:1, 3-18:0) [endoplasmic reticulum membrane] => 0.859411 triglyceride backbone [endoplasmic reticulum membrane] + 0.254413 C16:1 chain [cytoplasm] + 0.284483 C18:0 chain [cytoplasm] + 0.282467 C18:1 chain [cytoplasm]. triglyceride (1-16:1, 2-18:1, 3-18:0) [endoplasmic reticulum membrane] SLIME rxn, no gene assigned. NOTES: pseudo-reaction part of the SLIMEr formalism (PR #112); units in mg/gDWh
- triglyceride (1-18:0, 2-16:1, 3-18:0) [endoplasmic reticulum membrane] => 0.861427 triglyceride backbone [endoplasmic reticulum membrane] + 0.254413 C16:1 chain [cytoplasm] + 0.568965 C18:0 chain [cytoplasm]. triglyceride (1-18:0, 2-16:1, 3-18:0) [endoplasmic reticulum membrane] SLIME rxn, no gene assigned. NOTES: pseudo-reaction part of the SLIMEr formalism (PR #112); units in mg/gDWh
- triglyceride (1-18:0, 2-18:1, 3-18:0) [endoplasmic reticulum membrane] => 0.889481 triglyceride backbone [endoplasmic reticulum membrane] + 0.568965 C18:0 chain [cytoplasm] + 0.282467 C18:1 chain [cytoplasm]. triglyceride (1-18:0, 2-18:1, 3-18:0) [endoplasmic reticulum membrane] SLIME rxn, no gene assigned. NOTES: pseudo-reaction part of the SLIMEr formalism (PR #112); units in mg/gDWh
- triglyceride (1-18:1, 2-16:1, 3-18:0) [endoplasmic reticulum membrane] => 0.859411 triglyceride backbone [endoplasmic reticulum membrane] + 0.254413 C16:1 chain [cytoplasm] + 0.284483 C18:0 chain [cytoplasm] + 0.282467 C18:1 chain [cytoplasm]. triglyceride (1-18:1, 2-16:1, 3-18:0) [endoplasmic reticulum membrane] SLIME rxn, no gene assigned. NOTES: pseudo-reaction part of the SLIMEr formalism (PR #112); units in mg/gDWh
- triglyceride (1-18:1, 2-18:1, 3-18:0) [endoplasmic reticulum membrane] => 0.887465 triglyceride backbone [endoplasmic reticulum membrane] + 0.284483 C18:0 chain [cytoplasm] + 0.564934 C18:1 chain [cytoplasm]. triglyceride (1-18:1, 2-18:1, 3-18:0) [endoplasmic reticulum membrane] SLIME rxn, no gene assigned. NOTES: pseudo-reaction part of the SLIMEr formalism (PR #112); units in mg/gDWh
- triglyceride (1-16:0, 2-16:1, 3-18:1) [endoplasmic reticulum membrane] => 0.831358 triglyceride backbone [endoplasmic reticulum membrane] + 0.256429 C16:0 chain [cytoplasm] + 0.254413 C16:1 chain [cytoplasm] + 0.282467 C18:1 chain [cytoplasm]. triglyceride (1-16:0, 2-16:1, 3-18:1) [endoplasmic reticulum membrane] SLIME rxn, no gene assigned. NOTES: pseudo-reaction part of the SLIMEr formalism (PR #112); units in mg/gDWh
- triglyceride (1-16:0, 2-18:1, 3-18:1) [endoplasmic reticulum membrane] => 0.859411 triglyceride backbone [endoplasmic reticulum membrane] + 0.256429 C16:0 chain [cytoplasm] + 0.564934 C18:1 chain [cytoplasm]. triglyceride (1-16:0, 2-18:1, 3-18:1) [endoplasmic reticulum membrane] SLIME rxn, no gene assigned. NOTES: pseudo-reaction part of the SLIMEr formalism (PR #112); units in mg/gDWh
- triglyceride (1-16:1, 2-16:1, 3-18:1) [endoplasmic reticulum membrane] => 0.829342 triglyceride backbone [endoplasmic reticulum membrane] + 0.508826 C16:1 chain [cytoplasm] + 0.282467 C18:1 chain [cytoplasm]. triglyceride (1-16:1, 2-16:1, 3-18:1) [endoplasmic reticulum membrane] SLIME rxn, no gene assigned. NOTES: pseudo-reaction part of the SLIMEr formalism (PR #112); units in mg/gDWh
- triglyceride (1-16:1, 2-18:1, 3-18:1) [endoplasmic reticulum membrane] => 0.857395 triglyceride backbone [endoplasmic reticulum membrane] + 0.254413 C16:1 chain [cytoplasm] + 0.564934 C18:1 chain [cytoplasm]. triglyceride (1-16:1, 2-18:1, 3-18:1) [endoplasmic reticulum membrane] SLIME rxn, no gene assigned. NOTES: pseudo-reaction part of the SLIMEr formalism (PR #112); units in mg/gDWh
- triglyceride (1-18:0, 2-16:1, 3-18:1) [endoplasmic reticulum membrane] => 0.859411 triglyceride backbone [endoplasmic reticulum membrane] + 0.254413 C16:1 chain [cytoplasm] + 0.284483 C18:0 chain [cytoplasm] + 0.282467 C18:1 chain [cytoplasm]. triglyceride (1-18:0, 2-16:1, 3-18:1) [endoplasmic reticulum membrane] SLIME rxn, no gene assigned. NOTES: pseudo-reaction part of the SLIMEr formalism (PR #112); units in mg/gDWh
- triglyceride (1-18:0, 2-18:1, 3-18:1) [endoplasmic reticulum membrane] => 0.887465 triglyceride backbone [endoplasmic reticulum membrane] + 0.284483 C18:0 chain [cytoplasm] + 0.564934 C18:1 chain [cytoplasm]. triglyceride (1-18:0, 2-18:1, 3-18:1) [endoplasmic reticulum membrane] SLIME rxn, no gene assigned. NOTES: pseudo-reaction part of the SLIMEr formalism (PR #112); units in mg/gDWh
- triglyceride (1-18:1, 2-16:1, 3-18:1) [endoplasmic reticulum membrane] => 0.857395 triglyceride backbone [endoplasmic reticulum membrane] + 0.254413 C16:1 chain [cytoplasm] + 0.564934 C18:1 chain [cytoplasm]. triglyceride (1-18:1, 2-16:1, 3-18:1) [endoplasmic reticulum membrane] SLIME rxn, no gene assigned. NOTES: pseudo-reaction part of the SLIMEr formalism (PR #112); units in mg/gDWh
- triglyceride (1-18:1, 2-18:1, 3-18:1) [endoplasmic reticulum membrane] => 0.885449 triglyceride backbone [endoplasmic reticulum membrane] + 0.8474 C18:1 chain [cytoplasm]. triglyceride (1-18:1, 2-18:1, 3-18:1) [endoplasmic reticulum membrane] SLIME rxn, no gene assigned. NOTES: pseudo-reaction part of the SLIMEr formalism (PR #112); units in mg/gDWh
- (1->3)-beta-D-glucan [cell envelope] => (1->3)-beta-D-glucan [cytoplasm]. (1->3)-beta-D-glucan transport, no gene assigned.
- (1->3)-beta-D-glucan [cytoplasm] => (1->3)-beta-D-glucan [cell envelope]. (1->3)-beta-D-glucan transport (reversible), no gene assigned.
- 1D-myo-inositol 1-phosphate [endoplasmic reticulum] => 1D-myo-inositol 1-phosphate [cytoplasm]. 1D-myo-inositol 1-phosphate transport, no gene assigned.
- 1D-myo-inositol 1-phosphate [cytoplasm] => 1D-myo-inositol 1-phosphate [endoplasmic reticulum]. 1D-myo-inositol 1-phosphate transport (reversible), no gene assigned.
- 7-phospho-2-dehydro-3-deoxy-D-arabino-heptonic acid [cytoplasm] => 7-phospho-2-dehydro-3-deoxy-D-arabino-heptonic acid [mitochondrion]. 2-dehydro-3-deoxy-D-arabino-heptonate7-phohsphate transport, no gene assigned.
- 7-phospho-2-dehydro-3-deoxy-D-arabino-heptonic acid [mitochondrion] => 7-phospho-2-dehydro-3-deoxy-D-arabino-heptonic acid [cytoplasm]. 2-dehydro-3-deoxy-D-arabino-heptonate7-phohsphate transport (reversible), no gene assigned.
- 2-dehydropantoate [cytoplasm] => 2-dehydropantoate [mitochondrion]. 2-dehydropantoate transport, no gene assigned.
- 2-dehydropantoate [mitochondrion] => 2-dehydropantoate [cytoplasm]. 2-dehydropantoate transport (reversible), no gene assigned.
- 2-isopropylmalate [cytoplasm] => 2-isopropylmalate [extracellular]. 2-isopropylmalate transport, no gene assigned.
- 2-isopropylmalate [extracellular] => 2-isopropylmalate [cytoplasm]. 2-isopropylmalate transport (reversible), no gene assigned.
- 2-isopropylmalate [cytoplasm] => 2-isopropylmalate [mitochondrion]. 2-isopropylmalate transport, encoded by I2H010_TETBL.
- 2-isopropylmalate [mitochondrion] => 2-isopropylmalate [cytoplasm]. 2-isopropylmalate transport (reversible), encoded by I2H010_TETBL.
- 2-methylbutanol [cytoplasm] => 2-methylbutanol [extracellular]. 2-methyl-1-butanol transport, no gene assigned.
- 2-methylbutanol [extracellular] => 2-methylbutanol [cytoplasm]. 2-methyl-1-butanol transport (reversible), no gene assigned.
- 2-methylbutanol [cytoplasm] => 2-methylbutanol [mitochondrion]. 2-methyl-1-butanol transport, no gene assigned.
- 2-methylbutanol [mitochondrion] => 2-methylbutanol [cytoplasm]. 2-methyl-1-butanol transport (reversible), no gene assigned.
- 2-methylbutanal [cytoplasm] => 2-methylbutanal [extracellular]. 2-methylbutanal transport, no gene assigned.
- 2-methylbutanal [extracellular] => 2-methylbutanal [cytoplasm]. 2-methylbutanal transport (reversible), no gene assigned.
- 2-methylbutanal [cytoplasm] => 2-methylbutanal [mitochondrion]. 2-methylbutanal transport, no gene assigned.
- 2-methylbutanal [mitochondrion] => 2-methylbutanal [cytoplasm]. 2-methylbutanal transport (reversible), no gene assigned.
- isobutyraldehyde [cytoplasm] => isobutyraldehyde [extracellular]. 2-methylpropanal transport, no gene assigned.
- isobutyraldehyde [extracellular] => isobutyraldehyde [cytoplasm]. 2-methylpropanal transport (reversible), no gene assigned.
- isobutyraldehyde [cytoplasm] => isobutyraldehyde [mitochondrion]. 2-methylpropanal transport, no gene assigned.
- isobutyraldehyde [mitochondrion] => isobutyraldehyde [cytoplasm]. 2-methylpropanal transport (reversible), no gene assigned.
- 2-phenylethanol [extracellular] => 2-phenylethanol [cytoplasm]. 2-phenylethanol transport, no gene assigned.
- 2-phenylethanol [cytoplasm] => 2-phenylethanol [extracellular]. 2-phenylethanol transport (reversible), no gene assigned.
- 2-phenylethanol [cytoplasm] => 2-phenylethanol [mitochondrion]. 2-phenylethanol transport (reversible), no gene assigned.
- 2-phenylethanol [mitochondrion] => 2-phenylethanol [cytoplasm]. 2-phenylethanol transport, no gene assigned.
- (2S)-2-isopropyl-3-oxosuccinate [cytoplasm] => (2S)-2-isopropyl-3-oxosuccinate [mitochondrion]. 3-carboxy-4-methyl-2-oxopentanoate transport, no gene assigned.
- (2S)-2-isopropyl-3-oxosuccinate [mitochondrion] => (2S)-2-isopropyl-3-oxosuccinate [cytoplasm]. 3-carboxy-4-methyl-2-oxopentanoate transport (reversible), no gene assigned.
- (S)-3-methyl-2-oxopentanoate [cytoplasm] => (S)-3-methyl-2-oxopentanoate [mitochondrion]. 3-methyl-2-oxopentanoate transport, no gene assigned.
- (S)-3-methyl-2-oxopentanoate [mitochondrion] => (S)-3-methyl-2-oxopentanoate [cytoplasm]. 3-methyl-2-oxopentanoate transport (reversible), no gene assigned.
- (S)-3-methyl-2-oxopentanoate [cytoplasm] => (S)-3-methyl-2-oxopentanoate [extracellular]. 3-methyl-oxopentanoate trasport (reversible), no gene assigned.
- (S)-3-methyl-2-oxopentanoate [extracellular] => (S)-3-methyl-2-oxopentanoate [cytoplasm]. 3-methyl-oxopentanoate trasport, no gene assigned.
- 3-methylbutanal [cytoplasm] => 3-methylbutanal [extracellular]. 3-methylbutanal transport, no gene assigned.
- 3-methylbutanal [extracellular] => 3-methylbutanal [cytoplasm]. 3-methylbutanal transport (reversible), no gene assigned.
- 3-methylbutanal [cytoplasm] => 3-methylbutanal [mitochondrion]. 3-methylbutanal transport, no gene assigned.
- 3-methylbutanal [mitochondrion] => 3-methylbutanal [cytoplasm]. 3-methylbutanal transport (reversible), no gene assigned.
- 3-hexaprenyl-4-hydroxybenzoic acid [cytoplasm] => 3-hexaprenyl-4-hydroxybenzoic acid [mitochondrion]. 3-octaprenyl-4-hydroxybenzoate transport, no gene assigned.
- 3-hexaprenyl-4-hydroxybenzoic acid [mitochondrion] => 3-hexaprenyl-4-hydroxybenzoic acid [cytoplasm]. 3-octaprenyl-4-hydroxybenzoate transport (reversible), no gene assigned.
- 3-hexaprenyl-4-hydroxybenzoic acid + 0.5 oxygen => pmet_r_0043 in the cytoplasm. 3-hexaprenyl-4,5-dihydroxybenzoate hydroxylase (arm), encoded by I2H6W6_TETBL or I2GVB7_TETBL.
- 4-hydroxy-2-oxoglutarate [cytoplasm] => 4-hydroxy-2-oxoglutarate [mitochondrion]. 4-hydroxy-2-oxoglutarate transport, no gene assigned.
- 4-hydroxy-2-oxoglutarate [mitochondrion] => 4-hydroxy-2-oxoglutarate [cytoplasm]. 4-hydroxy-2-oxoglutarate transport (reversible), no gene assigned.
- 4-hydroxy-2-oxoglutarate [cytoplasm] => 4-hydroxy-2-oxoglutarate [peroxisome]. 4-hydroxy-2-oxoglutarate transport, no gene assigned.
- 4-hydroxy-2-oxoglutarate [peroxisome] => 4-hydroxy-2-oxoglutarate [cytoplasm]. 4-hydroxy-2-oxoglutarate transport (reversible), no gene assigned.
- 5-aminolevulinate [cytoplasm] => 5-aminolevulinate [mitochondrion]. 5-aminolevulinate transport, no gene assigned.
- 5-aminolevulinate [mitochondrion] => 5-aminolevulinate [cytoplasm]. 5-aminolevulinate transport (reversible), no gene assigned.
- 7,8-diaminononanoate [extracellular] => 7,8-diaminononanoate [cytoplasm]. 7,8-diaminononanoate transport, no gene assigned.
- 7,8-diaminononanoate [cytoplasm] => 7,8-diaminononanoate [extracellular]. 7,8-diaminononanoate transport (reversible), no gene assigned.
- ceramide-1 (C24) [Golgi] => ceramide-1 (C24) [endoplasmic reticulum]. ceramide transport, no gene assigned.
- ceramide-1 (C24) [endoplasmic reticulum] => ceramide-1 (C24) [Golgi]. ceramide transport (reversible), no gene assigned.
- ceramide-1 (C24) [Golgi] => 0.652142 ceramide backbone [Golgi] + 0.284483 C18:0 chain [cytoplasm] + 0.368644 C24:0 chain [cytoplasm]. ceramide-1 (C24) [Golgi] SLIME rxn, no gene assigned. NOTES: pseudo-reaction part of the SLIMEr formalism (PR #112); units in mg/gDWh
- ceramide-2 (C24) [Golgi] => ceramide-2 (C24) [endoplasmic reticulum]. ceramide transport, no gene assigned.
- ceramide-2 (C24) [endoplasmic reticulum] => ceramide-2 (C24) [Golgi]. ceramide transport (reversible), no gene assigned.
- ceramide-2 (C24) [Golgi] => 0.668141 ceramide backbone [Golgi] + 0.284483 C18:0 chain [cytoplasm] + 0.368644 C24:0 chain [cytoplasm]. ceramide-2 (C24) [Golgi] SLIME rxn, no gene assigned. NOTES: pseudo-reaction part of the SLIMEr formalism (PR #112); units in mg/gDWh
- ceramide-1 (C26) [Golgi] => ceramide-1 (C26) [endoplasmic reticulum]. ceramide transport, no gene assigned.
- ceramide-1 (C26) [endoplasmic reticulum] => ceramide-1 (C26) [Golgi]. ceramide transport (reversible), no gene assigned.
- ceramide-1 (C26) [Golgi] => 0.680196 ceramide backbone [Golgi] + 0.284483 C18:0 chain [cytoplasm] + 0.396698 C26:0 chain [cytoplasm]. ceramide-1 (C26) [Golgi] SLIME rxn, no gene assigned. NOTES: pseudo-reaction part of the SLIMEr formalism (PR #112); units in mg/gDWh
- ceramide-2 (C26) [Golgi] => ceramide-2 (C26) [endoplasmic reticulum]. ceramide transport, no gene assigned.
- ceramide-2 (C26) [endoplasmic reticulum] => ceramide-2 (C26) [Golgi]. ceramide transport (reversible), no gene assigned.
- ceramide-2 (C26) [Golgi] => 0.696195 ceramide backbone [Golgi] + 0.284483 C18:0 chain [cytoplasm] + 0.396698 C26:0 chain [cytoplasm]. ceramide-2 (C26) [Golgi] SLIME rxn, no gene assigned. NOTES: pseudo-reaction part of the SLIMEr formalism (PR #112); units in mg/gDWh
- ATP + dCMP => ADP + dCDP in the cytoplasm. cytidylate kinase (dCMP), no gene assigned.
- dCDP [cytoplasm] => dCDP [nucleus]. dCDP transport, no gene assigned.
- dCDP [nucleus] => dCDP [cytoplasm]. dCDP transport (reversible), no gene assigned.
- ADP + dCDP => ATP + dCMP in the cytoplasm. cytidylate kinase (dCMP) (reversible), no gene assigned.
- D-arabinose [extracellular] => D-arabinose [cytoplasm]. D-arabinose transport, encoded by I2H3X0_TETBL or Tetrapisispora_blattae@Seq_1400 or I2GVJ8_TETBL or I2GVL6_TETBL or I2GVI7_TETBL or I2GXS5_TETBL or I2H9F9_TETBL or I2H4E8_TETBL or I2GVJ0_TETBL or I2H9F9_TETBL or I2GVI9_TETBL or I2GUX2_TETBL or I2H3W9_TETBL or I2H3X0_TETBL or I2GVJ1_TETBL or I2H9F9_TETBL or I2H5Q0_TETBL or I2GVJ5_TETBL.
- D-arabinose + H+ + NADPH => NADP(+) + D-arabinitol in the cytoplasm. arabinose reductase (D-arabinose), encoded by I2GWY1_TETBL or I2GUR2_TETBL or I2H5R2_TETBL. NOTES: added after the Biolog update (PR #149); D-arabinose_C Source
- NAD + D-arabinitol => D-xylulose + H+ + NADH in the cytoplasm. D-arabinitol:NAT 4-oxidoreductase (EC 1.1.1.11), no gene assigned. NOTES: added after the Biolog update (PR #149); rhea:17921;D-arabinose_C Source
- D-arabinose [cytoplasm] => D-arabinose [extracellular]. D-arabinose transport (reversible), encoded by I2H3X0_TETBL or Tetrapisispora_blattae@Seq_1400 or I2GVJ8_TETBL or I2GVL6_TETBL or I2GVI7_TETBL or I2GXS5_TETBL or I2H9F9_TETBL or I2H4E8_TETBL or I2GVJ0_TETBL or I2H9F9_TETBL or I2GVI9_TETBL or I2GUX2_TETBL or I2H3W9_TETBL or I2H3X0_TETBL or I2GVJ1_TETBL or I2H9F9_TETBL or I2H5Q0_TETBL or I2GVJ5_TETBL.
- D-erythrose 4-phosphate [cytoplasm] => D-erythrose 4-phosphate [mitochondrion]. D-erythrose 4-phosphate transport, no gene assigned.
- D-erythrose 4-phosphate [mitochondrion] => D-erythrose 4-phosphate [cytoplasm]. D-erythrose 4-phosphate transport (reversible), no gene assigned.
- D-glucitol [extracellular] => D-glucitol [cytoplasm]. D-sorbitol transport, encoded by I2H3X0_TETBL or Tetrapisispora_blattae@Seq_1400 or I2GVJ8_TETBL or I2GVL6_TETBL or I2GVI7_TETBL or I2GXS5_TETBL or I2H9F9_TETBL or I2H4E8_TETBL or I2GVJ0_TETBL or I2H9F9_TETBL or I2GVI9_TETBL or I2GUX2_TETBL or I2H3W9_TETBL or I2H3X0_TETBL or I2GVJ1_TETBL or I2H9F9_TETBL or I2H5Q0_TETBL or I2GVJ5_TETBL.